RNA polymerase in Lentilactobacillus buchneri ATCC 4005

Genome GCF_018314255.1 (Bacilli); 8 of 16 orthologous groups present.

- RpoA, DNA-directed RNA polymerase, alpha subunit/40 kD subunit (COG0202): KE627_RS02590 (WP_014940328.1, 316 aa)
- RpoB, DNA-directed RNA polymerase, beta subunit/140 kD subunit (COG0085): KE627_RS02755 (WP_041805722.1, 1205 aa)
- RpoC, DNA-directed RNA polymerase, beta' subunit/160 kD subunit (COG0086): KE627_RS02750 (WP_056938936.1, 1220 aa)
- RpoD, DNA-directed RNA polymerase, sigma subunit (sigma70/sigma32) (COG0568): KE627_RS11205 (WP_013727834.1, 414 aa)
- RpoE, DNA-directed RNA polymerase specialized sigma subunit, sigma24 family (COG1595): KE627_RS01300 (WP_014940166.1, 185 aa), KE627_RS05380 (WP_013726996.1, 160 aa), KE627_RS08655 (WP_249291331.1, 181 aa)
- RpoE, DNA-directed RNA polymerase, delta subunit (COG3343): KE627_RS01980 (WP_013728367.1, 205 aa)
- RpoEps, DNA-dependent RNA polymerase auxiliary subunit epsilon (COG5503): KE627_RS09645 (WP_013727552.1, 73 aa)
- RpoZ, DNA-directed RNA polymerase, subunit K/omega (COG1758): KE627_RS11785 (WP_013727949.1, 70 aa)
Not found in this genome: RpoF (COG1460), RpoN (COG1508), FliA (COG1191), RPB5 (COG2012), RPB7 (COG1095), RPB9 (COG1594), RPB11 (COG1761), RPC10 (COG1996)
